Glycolysis in Glycomyces sambucus

Class: Carbohydrate degradation. Proteins placed by automatic annotation (unreviewed entries).

Sub-pathway: D-glyceraldehyde 3-phosphate and glycerone phosphate from D-glucose
Step 3 of 4: diphosphate--fructose-6-phosphate 1-phosphotransferase (EC 2.7.1.90). Genes: pfp (SAMN05216298_1023, A0A1G9DPL6)
  beta-D-fructose 6-phosphate + diphosphate = beta-D-fructose 1,6-bisphosphate + phosphate + H(+) [RHEA:13613]
Step 4 of 4: fructose-bisphosphate aldolase (EC 4.1.2.13). Genes: SAMN05216298_2642 (A0A1G9H5T1)
  beta-D-fructose 1,6-bisphosphate = D-glyceraldehyde 3-phosphate + dihydroxyacetone phosphate [RHEA:14729]

Sub-pathway: D-glyceraldehyde 3-phosphate from glycerone phosphate
Step 1 of 1: triose-phosphate isomerase (EC 5.3.1.1). Genes: tpiA (SAMN05216298_3311, A0A1G9IL39)
  D-glyceraldehyde 3-phosphate = dihydroxyacetone phosphate [RHEA:18585]

Sub-pathway: pyruvate from D-glyceraldehyde 3-phosphate
Step 2 of 5: phosphoglycerate kinase (EC 2.7.2.3). Genes: pgk (SAMN05216298_3312, A0A1G9IL34)
  (2R)-3-phosphoglycerate + ATP = (2R)-3-phospho-glyceroyl phosphate + ADP [RHEA:14801]
Step 3 of 5: phosphoglycerate mutase (2,3-diphosphoglycerate-dependent) (EC 5.4.2.11); phosphoglycerate mutase (2,3-diphosphoglycerate-independent) (EC 5.4.2.12). Genes: gpmA (SAMN05216298_2482, A0A1G9GX63)
  (2R)-2-phosphoglycerate = (2R)-3-phosphoglycerate [RHEA:15901]
Step 4 of 5: phosphopyruvate hydratase (EC 4.2.1.11). Genes: eno (SAMN05216298_4556, A0A1G9LJI1)
  (2R)-2-phosphoglycerate = phosphoenolpyruvate + H2O [RHEA:10164]
Step 5 of 5: pyruvate kinase (EC 2.7.1.40). Genes: SAMN05216298_0591 (A0A1G9CZG5)
  pyruvate + ATP = phosphoenolpyruvate + ADP + H(+) [RHEA:18157]
